Organism: Olea europaea
Source: MapMan bin assignment (PLAZA 5.0)

Genes assigned to this bin (4):
Oeu021020.1, Oeu009510.1, Oeu044226.1, Oeu048627.1

MapMan bin: Cellular respiration > oxidative phosphorylation > cytochrome c oxidase complex > core components > component COX5c
Identifier: 2.4.5.1.5
Parent bin: Cellular respiration > oxidative phosphorylation > cytochrome c oxidase complex > core components
